Organism: Homo sapiens
Evidence: text mining, prediction, high-throughput screens or automatic expansion of pathway diagrams; not curated as such by hand

Text-mined or predicted regulation:
E2F4 (Transcription factor E2F4) regulates transcription of [this gene product] [HTRIdb, PAZAR, DoRothEA confidence D; PMID 17531812]
Transcription factors without a cited paper, each regulates transcription of [this gene product]: BACH1, FOXP2, HBP1, HMGN3, MYNN, SREBF2, ZHX2, ZNF207 [ReMap, DoRothEA confidence D]; CTCF [ARACNe-GTEx, PAZAR, DoRothEA confidence D]; EGR1, ETS1, FOXA1, MITF, SOX2, TFAP2C, ZNF263 [PAZAR, DoRothEA confidence D]; MBD1, THAP1 [ARACNe-GTEx, ReMap, DoRothEA confidence C]

Target: TCF25
Identifier: Q9BQ70
Protein name: Ribosome quality control complex subunit TCF25